ZNF861P
Organism: Homo sapiens
Evidence: text mining, prediction, high-throughput screens or automatic expansion of pathway diagrams; not curated as such by hand
Identifier: O60384
Protein name: Putative zinc finger protein 861

Text-mined or predicted regulation:
Transcription factors without a cited paper, each regulates transcription of ZNF861P: TEAD2 [ReMap, DoRothEA confidence D]